Organism: Sphingomonas xinjiangensis. Proteins placed by automatic annotation (unreviewed entries).

Member: glucose-1-phosphate adenylyltransferase (EC 2.7.7.27). Genes: glgC (FHT02_002163, A0A840YQV8)
  alpha-D-glucose 1-phosphate + ATP + H(+) = ADP-alpha-D-glucose + diphosphate [RHEA:12120]
Member: starch synthase (EC 2.4.1.21). Genes: glgA (FHT02_002162, A0A840YQH3)
  [(1->4)-alpha-D-glucosyl](n) + ADP-alpha-D-glucose = [(1->4)-alpha-D-glucosyl](n+1) + ADP + H(+) [RHEA:18189]
Other members. Genes: glgB (FHT02_002164, A0A840YDK0)

Pathway: glycogen biosynthesis (glycan biosynthesis) in Sphingomonas xinjiangensis.
